Methionine biosynthesis in Parolsenella catena JCM 31932

Genome GCF_003966955.1 (Actinomycetota); 6 of 10 orthologous groups present.

- ThrA, Homoserine dehydrogenase (COG0460; EC 1.1.1.3): Pcatena_RS06905 (WP_126422875.1, 442 aa)
  (1) L-homoserine + NAD(+) = L-aspartate 4-semialdehyde + NADH + H(+). (2) L-homoserine + NADP(+) = L-aspartate 4-semialdehyde + NADPH + H(+)
- MetA, Homoserine O-succinyltransferase (COG1897; EC 2.3.1.46): Pcatena_RS00420 (WP_126420638.1, 326 aa)
  L-homoserine + succinyl-CoA = O-succinyl-L-homoserine + CoA
- MetC, Cystathionine gamma-synthase (COG0626; EC 2.5.1.48): Pcatena_RS03110 (WP_126421530.1, 120 aa)
  O-succinyl-L-homoserine + L-cysteine = L,L-cystathionine + succinate + H(+)
- MET17, O-acetylhomoserine sulfhydrylase (COG2873; EC 2.5.1.49): Pcatena_RS05270 (WP_126422299.1, 437 aa), Pcatena_RS05365 (WP_126422336.1, 424 aa)
  O-acetyl-L-homoserine + methanethiol = L-methionine + acetate + H(+)
- MetE, Methionine synthase II (cobalamin-independent) (COG0620; EC 2.1.1.14): Pcatena_RS05275 (WP_126422301.1, 374 aa), Pcatena_RS05280 (WP_126422303.1, 377 aa)
  5-methyltetrahydropteroyltri-L-glutamate + L-homocysteine = tetrahydropteroyltri-L-glutamate + L-methionine
- MetK, S-adenosylmethionine synthetase (COG0192; EC 2.5.1.6): Pcatena_RS04680 (WP_172596440.1, 419 aa)
  L-methionine + ATP + H2O = S-adenosyl-L-methionine + phosphate + diphosphate
Not found in this genome: MET2 (COG2021), MetH1 (COG0646), MetH2 (COG1410), MetK2 (COG1812)
